IMP biosynthesis via de novo pathway in Allomicrovenator marinus

Class: Purine metabolism. Proteins placed by automatic annotation (unreviewed entries).

Sub-pathway: IMP from 5-formamido-1-(5-phospho-D-ribosyl)imidazole-4-carboxamide
Step 1 of 1: IMP cyclohydrolase (EC 3.5.4.10); phosphoribosylaminoimidazolecarboxamide formyltransferase (EC 2.1.2.3). Genes: purH (FRD01_07260, A0A5B8XP80)
  IMP + H2O = 5-formamido-1-(5-phospho-D-ribosyl)imidazole-4-carboxamide [RHEA:18445]
  (6R)-10-formyltetrahydrofolate + 5-amino-1-(5-phospho-beta-D-ribosyl)imidazole-4-carboxamide = 5-formamido-1-(5-phospho-D-ribosyl)imidazole-4-carboxamide + (6S)-5,6,7,8-tetrahydrofolate [RHEA:22192]

Sub-pathway: N(1)-(5-phospho-D-ribosyl)glycinamide from 5-phospho-alpha-D-ribose 1-diphosphate
Step 1 of 2: amidophosphoribosyltransferase (EC 2.4.2.14). Genes: purF (FRD01_01120, A0A5B8XK25)
  5-phospho-beta-D-ribosylamine + L-glutamate + diphosphate = 5-phospho-alpha-D-ribose 1-diphosphate + L-glutamine + H2O [RHEA:14905]
Step 2 of 2: phosphoribosylamine--glycine ligase (EC 6.3.4.13). Genes: purD (FRD01_07255, A0A5B8XN42)
  5-phospho-beta-D-ribosylamine + glycine + ATP = N(1)-(5-phospho-beta-D-ribosyl)glycinamide + ADP + phosphate + H(+) [RHEA:17453]

Sub-pathway: N(2)-formyl-N(1)-(5-phospho-D-ribosyl)glycinamide from N(1)-(5-phospho-D-ribosyl)glycinamide (10-formyl THF route)
Step 1 of 1: phosphoribosylglycinamide formyltransferase 1 (EC 2.1.2.2). Genes: purN (FRD01_08025, A0A5B8XUS8)
  N(1)-(5-phospho-beta-D-ribosyl)glycinamide + (6R)-10-formyltetrahydrofolate = N(2)-formyl-N(1)-(5-phospho-beta-D-ribosyl)glycinamide + (6S)-5,6,7,8-tetrahydrofolate + H(+) [RHEA:15053]

Sub-pathway: 5-amino-1-(5-phospho-D-ribosyl)imidazole from N(2)-formyl-N(1)-(5-phospho-D-ribosyl)glycinamide
Step 1 of 2: phosphoribosylformylglycinamidine synthase (EC 6.3.5.3). Genes: purS (FRD01_03315, A0A5B8XMA5), purL (FRD01_03305, A0A5B8XSB2)
  N(2)-formyl-N(1)-(5-phospho-beta-D-ribosyl)glycinamide + L-glutamine + ATP + H2O = 2-formamido-N(1)-(5-O-phospho-beta-D-ribosyl)acetamidine + L-glutamate + ADP + phosphate + H(+) [RHEA:17129]
Step 1 of 2: phosphoribosylformylglycinamidine synthase (EC 6.3.5.3); glutaminase (EC 3.5.1.2). Genes: purQ (FRD01_03310, A0A5B8XKH4)
  N(2)-formyl-N(1)-(5-phospho-beta-D-ribosyl)glycinamide + L-glutamine + ATP + H2O = 2-formamido-N(1)-(5-O-phospho-beta-D-ribosyl)acetamidine + L-glutamate + ADP + phosphate + H(+) [RHEA:17129]
  L-glutamine + H2O = L-glutamate + NH4(+) [RHEA:15889]
Step 2 of 2: phosphoribosylformylglycinamidine cyclo-ligase (EC 6.3.3.1). Genes: purM (FRD01_02190, A0A5B8XRT3)
  2-formamido-N(1)-(5-O-phospho-beta-D-ribosyl)acetamidine + ATP = 5-amino-1-(5-phospho-beta-D-ribosyl)imidazole + ADP + phosphate + H(+) [RHEA:23032]

Sub-pathway: 5-amino-1-(5-phospho-D-ribosyl)imidazole-4-carboxylate from 5-amino-1-(5-phospho-D-ribosyl)imidazole (N5-CAIR route)
Step 2 of 2: 5-(carboxyamino)imidazole ribonucleotide mutase (EC 5.4.99.18). Genes: purE (FRD01_23785, A0A5B8Y3F2)
  5-carboxyamino-1-(5-phospho-D-ribosyl)imidazole + H(+) = 5-amino-1-(5-phospho-D-ribosyl)imidazole-4-carboxylate [RHEA:13193]

Sub-pathway: 5-amino-1-(5-phospho-D-ribosyl)imidazole-4-carboxamide from 5-amino-1-(5-phospho-D-ribosyl)imidazole-4-carboxylate
Step 1 of 2: phosphoribosylaminoimidazolesuccinocarboxamide synthase (EC 6.3.2.6). Genes: purC (FRD01_03320, A0A5B8XKH3)
  5-amino-1-(5-phospho-D-ribosyl)imidazole-4-carboxylate + L-aspartate + ATP = (2S)-2-[5-amino-1-(5-phospho-beta-D-ribosyl)imidazole-4-carboxamido]succinate + ADP + phosphate + 2 H(+) [RHEA:22628]
Step 2 of 2: adenylosuccinate lyase (EC 4.3.2.2). Genes: FRD01_03325 (A0A5B8XQG4)
  (2S)-2-[5-amino-1-(5-phospho-beta-D-ribosyl)imidazole-4-carboxamido]succinate = 5-amino-1-(5-phospho-beta-D-ribosyl)imidazole-4-carboxamide + fumarate [RHEA:23920]
  N(6)-(1,2-dicarboxyethyl)-AMP = fumarate + AMP [RHEA:16853]
